Target: H1f6
Organism: Mus musculus (translated from human by orthology)
Identifier: I7HFT9

Regulation collected from pathway and interaction resources:
Rfx2 (DNA-binding protein RFX2) induces transcription of H1f6 [ExTRI, NTNU.Curated; PMID 14743396, 15229132, 15526285, 16676351, 18247329]
Ar (Androgen receptor) regulates transcription of H1f6 [HTRIdb; PMID 20610535]
Foxp3 (Forkhead box protein P3) regulates transcription of H1f6 [HTRIdb; PMID 20554955]